EMBL GEMs Salinicoccus albus DSM 19776 YIM Y21: Transport, Outer Membrane
Organism: Salinicoccus albus DSM 19776 YIM Y21
5 reactions and 1 gene.
The model file names no subsystems; reactions are grouped by the subsystem or pathway that their identifiers have in BiGG, VMH, KEGG or MetaCyc, so a group may be only a fragment of its pathway.

reaction | equation | compartment | EC | gene rule | PMID
Adenosine transport via diffusion (extracellular to periplasm) | Adenosine [extracellular space] <=> Adenosine [periplasm] | several | - | - | -
Deoxyadenosine transport via diffusion (extracellular to periplasm) | Deoxyadenosine [extracellular space] <=> Deoxyadenosine [periplasm] | several | - | - | -
Deoxycytidine transport via diffusion (extracellular to periplasm) | Deoxycytidine [extracellular space] <=> Deoxycytidine [periplasm] | several | - | - | -
Deoxyuridine transport via diffusion (extracellular to periplasm) | Deoxyuridine [extracellular space] <=> Deoxyuridine [periplasm] | several | - | - | -
4-hydroxyphenylacetate transport via diffusion (extracellular to periplasm) | 4-Hydroxyphenylacetate [extracellular space] <=> 4-Hydroxyphenylacetate [periplasm] | several | - | WP_020007311.1 | -